Heme O biosynthesis in Leptospira alstonii serovar Pingchang str. 80-412

Class: Porphyrin-containing compound metabolism. Proteins placed by automatic annotation (unreviewed entries).

Sub-pathway: heme O from protoheme
Step 1 of 1: heme o synthase (EC 2.5.1.141). Genes: cyoE (LEP1GSC193_1046, T0FYI4)
  heme b + (2E,6E)-farnesyl diphosphate + H2O = Fe(II)-heme o + diphosphate [RHEA:28070]
